EMBL GEMs Sandarakinorhabdus limnophila DSM 17366, a genome-scale metabolic model of Sandarakinorhabdus limnophila DSM 17366: subsystems with one or two reactions
The model file names no subsystems; reactions are grouped by the subsystem or pathway that their identifiers have in BiGG, VMH, KEGG or MetaCyc, so a group may be only a fragment of its pathway.

- CoA + 3-Oxoadipyl-CoA => Acetyl-CoA + Succinyl-CoA in the cytosol. 3-oxoadipyl-CoA thiolase (EC 2.3.1.174), encoded by G566_RS0109815 [WP_022680499_1] or G566_RS0112480 [WP_022681006_1].
Subsystem: Benzoate degradation

- N-Acetyl-D-glucosamine 6-phosphate <=> N-Acetyl-D-glucosamine 1-phosphate in the cytosol. Phosphoacetylglucosamine mutase (EC 5.4.2.3), no gene assigned.
Subsystem: Aminosugars metabolism

- (S)-2-Acetolactate + H+ => CO2 + R Acetoin in the cytosol. Acetolactate decarboxylase (EC 4.1.1.5), no gene assigned.
Subsystem: Carbohydrate Metabolism

- ATP + CoA + Propionate (n-C3:0) => AMP + Propanoyl-CoA + Diphosphate in the cytosol. Acetyl-CoA synthase (propionate) (EC 6.2.1.17), encoded by G566_RS0110410 [WP_029131543_1].
- CoA + NAD+ + (S)-Methylmalonate semialdehyde => CO2 + NADH + Propanoyl-CoA in the cytosol. (S)-Methylmalonate semialdehyde:NAD+ oxidoreductase (CoA-propanoylating) (EC 1.2.1.27), no gene assigned.
Subsystem: Propanoate metabolism

- AMP + Inorganic triphosphate <=> ADP + Diphosphate in the cytosol. Adenylate kinase (Inorganic triphosphate) (EC 2.7.4.3), encoded by G566_RS0107255 [WP_022680017_1].
- ATP + Ammonium + UTP => ADP + CTP + 2 H+ + Phosphate in the cytosol. CTP synthase  NH3 (EC 6.3.4.2), encoded by G566_RS0107630 [WP_022680083_1].
Subsystem: Nucleotide Metabolism

- DAMP + DATP <=> 2 DADP in the cytosol. Adenylate kinase (d form), encoded by G566_RS0107255 [WP_022680017_1].
- ATP + H+ + Sulfate => Adenosine 5'-phosphosulfate + Diphosphate in the cytosol. Sulfate adenylyltransferase (EC 2.7.7.4), encoded by cysN [WP_022679313_1] and WP_029131217.1.
Subsystem: Nucleotides

- 5-amino-1-(5-phospho-D-ribosyl)imidazole + H2O => 4-Amino-5-hydroxymethyl-2-methylpyrimidine + Glycolaldehyde + 0.5 O2 + Phosphate in the cytosol. 4 amino 5 hydroxymethyl 2 methylpyrimidine synthetase, encoded by thiC [WP_022679149_1].
Subsystem: Coenzymes and prosthetic groups

- 5-amino-1-(5-phospho-D-ribosyl)imidazole + CO2 <=> 5-amino-1-(5-phospho-D-ribosyl)imidazole-4-carboxylate + H+ in the cytosol. Phosphoribosylaminoimidazole carboxylase (EC 4.1.1.21), encoded by G566_RS0108520 [WP_022680253_1] and purE [WP_022680254_1].
Subsystem: IMP Biosynthesis

- NAD+ + Dihydrolipoamide => H+ + NADH + Lipoamide in the cytosol. Pyruvate dehydrogenase (dihydrolipoamide dehydrogenase) reversible (EC 1.8.1.4), encoded by lpdA [WP_022678920_1].
- 2-Oxoglutarate + H+ + Lipoamide <=> CO2 + S Succinyldihydrolipoamide in the cytosol. Oxoglutarate dehydrogenase (lipoamide) (EC 1.2.4.2), encoded by G566_RS0101555 [WP_022678922_1].
Subsystem: TCA cycle

- 2-Oxoglutarate + D-Alanine <=> D-Glutamate + Pyruvate in the cytosol. D-alanine transaminase (EC 2.6.1.21), encoded by G566_RS13905 [WP_040605516_1].
Subsystem: Stickland Reaction

- Beta-Alanine + Pyruvate <=> L-Alanine + Malonate semialdehyde in the cytosol. B alanine pyruvate aminotransferase (EC 2.6.1.18), no gene assigned.
Subsystem: beta-Alanine metabolism

- Betaine aldehyde + H2O + NADP+ => Glycine betaine + 2 H+ + NADPH in the cytosol. Betaine-aldehyde dehydrogenase (EC 1.2.1.8), no gene assigned.
- H2O + Choline sulfate => Choline + H+ + Sulfate in the cytosol. CHOLINE-SULFATASE-RXN (EC 3.1.6.6), encoded by G566_RS0111710 [WP_022680857_1].
Subsystem: Alternate Carbon and Nitrogen source, Amines and Polyamines Metabolism

- O2 + Catechol => 2-Hydroxymuconate semialdehyde in the cytosol. Catechol 2 3 dioxygenase (EC 1.13.11.2), encoded by G566_RS0112775 [WP_022681061_1].
- H2O + 2-Hydroxymuconate semialdehyde => Formate + 2 H+ + 2-Oxopent-4-enoate in the cytosol. 2 hydroxymuconic semi aldehyde (EC 3.7.1.9), encoded by G566_RS0106005 [WP_022679774_1].
Subsystem: Aromatic Compounds Degradation, Toluene Pathway

- Choline + NAD+ => Betaine aldehyde + H+ + NADH in the cytosol. Choline dehydrogenase (EC 1.1.1.1), encoded by G566_RS0108785 [WP_022680302_1].
- L-Alanine + Reduced glutathione => Cys-Gly + 5 L Glutamyl L alanine in the cytosol. G glutamyltransferase (EC 2.3.2.2), encoded by ggt [WP_022679499_1] and WP_084706804.1.
Subsystem: Other Amino Acid Metabolism

- CTP + H+ + H2O => Ammonium + UTP in the cytosol. DCTP deaminase (EC 3.5.4.13), encoded by dcd [WP_022679986_1].
Subsystem: Pyrimidine metabolism

- GTP + 3 H2O => Formate + 2 H+ + Diphosphate + 2 5 Diamino 6 hydroxy 4 5 phosphoribosylamino pyrimidine in the cytosol. GTP cyclohydrolase II, encoded by ribA [WP_022679520_1].
- H+ + H2O + 2 5 Diamino 6 hydroxy 4 5 phosphoribosylamino pyrimidine => 5-Amino-6-(5'-phosphoribosylamino)uracil + Ammonium in the cytosol. Diaminohydroxyphosphoribosylaminopyrimidine deaminase, encoded by ribD [WP_040605441_1].
Subsystem: Riboflavin metabolism

- FMN + H+ + NADPH => NADP+ + Flavin mononucleotide reduced in the cytosol. FMN reductase  NADPH dependent, no gene assigned.
Subsystem: Membrane bioenergetics

- H+ + NADP+ + 2 Reduced ferredoxin <=> NADPH + 2 Oxidized ferredoxin in the cytosol. Ferredoxin---NADP+ reductase (EC 1.18.1.2), no gene assigned.
Subsystem: Photosynthesis

- 5 L Glutamyl L alanine => L-Alanine + 5-Oxoproline in the cytosol. GGLUCT2, no gene assigned.
Subsystem: Membrane Metabolism

- H2O + Tryptophanyl-beta-D-glucuronide => D-Glucuronate + H+ + L-Tryptophan in the cytosol. Beta-glucuronidase (tryptophanyl), no gene assigned.
- L-Tryptophan + UDP-D-glucuronate <=> UDP + Tryptophanyl-beta-D-glucuronide in the cytosol. Glucuronosyltransferase (tryptophanyl), no gene assigned.
Subsystem: Galactose metabolism

- D-Glucarate [extracellular space] + H+ [extracellular space] <=> D-Glucarate [cytosol] + H+ [cytosol]. D-glucarate transport via proton symport, reversible, encoded by G566_RS0100545 [WP_022678730_1].
Subsystem: Putative Transporters

- Glycolate + O2 => Glyoxylate + Hydrogen peroxide in the cytosol. Glycolate oxidase (EC 1.1.3.15), encoded by glcF [WP_022680350_1] and G566_RS0109045 [WP_022680351_1] and G566_RS0109050 [WP_022680352_1].
Subsystem: Glyoxylate and dicarboxylate metabolism

- 2 Reduced glutathione + Hydrogen peroxide => Oxidized glutathione + 2 H2O in the cytosol. Glutathione peridoxase (EC 1.11.1.9), encoded by G566_RS0109620 [WP_022680462_1] or G566_RS0104485 [WP_040605420_1].
- ATP + 2 H2O + 5-Oxoproline => ADP + L-Glutamate + H+ + Phosphate in the cytosol. 5-Oxoproline amidohydrolase (ATP-hydrolysing) (ir) (EC 3.5.2.9), encoded by G566_RS0102970 [WP_022679198_1] or G566_RS0108920 [WP_022680329_1].
Subsystem: Glutathione metabolism

- D-Glucose 6-phosphate => 1D-myo-Inositol 1-phosphate in the cytosol. Myo Inositol 1 phosphate synthase (EC 5.5.1.4), encoded by G566_RS0100155 [WP_022678657_1].
Subsystem: Inositol phosphate metabolism

- CoA + NAD+ + Propanal <=> H+ + NADH + Propanoyl-CoA in the cytosol. Methylmalonate-semialdehyde dehydrogenase (propanol) (EC 1.2.1.87), encoded by G566_RS0112100 [WP_022680935_1].
Subsystem: 1 2 Propanediol Catabolism

- CoA + Malonate semialdehyde + NAD+ => Acetyl-CoA + CO2 + NADH in the cytosol. Methylmalonate-semialdehyde dehydrogenase (malonic semialdehyde) (EC 1.2.1.27), encoded by G566_RS0112100 [WP_022680935_1].
Subsystem: Inositol Metabolism

- ATP + IDP => ADP + ITP in the cytosol. Nucleoside diphosphate kinase  ATPIDP (EC 2.7.4.6), no gene assigned.
Subsystem: Purine metabolism

- H+ + Ammonia <=> Ammonium in the cytosol. Ammomnium proton dissociation, spontaneous (no gene).
Subsystem: Other

- ATP + H2O => ADP + H+ + Phosphate in the cytosol. Nucleoside-triphosphatase (ATP) (EC 3.6.4.9), encoded by dnaK [WP_022680728_1] or ftsH [WP_022680906_1].
- ATP + H2O => ADP + H+ + Phosphate in the cytosol. ATP maintenance requirement (EC 3.6.1.15, 3.6.1.3, 3.6.1.5), spontaneous (no gene).
Subsystem: Biomass and maintenance functions

- N2-Acetyl-L-ornithine + L-Glutamate <=> N-Acetyl-L-glutamate + Ornithine in the cytosol. Ornithine transacetylase (EC 2.3.1.35), encoded by G566_RS0102705 [WP_022679146_1] or argJ [WP_022679950_1].
Subsystem: Amino Acid Metabolism

- H2O + Phosphatidylethanolamine (dihexadecanoyl, n-C16:0) => 2-Acyl-sn-glycero-3-phosphoethanolamine (n-C16:0) + H+ + Hexadecanoate (n-C16:0) in the cytosol. PLIPA1E160 (EC 3.1.1.32), no gene assigned.
- H2O + Phosphatidylethanolamine (dioctadecanoyl, n-C18:0) => 2-Acyl-sn-glycero-3-phosphoethanolamine (n-C18:0) + H+ + Octadecanoate (n-C18:0) in the cytosol. PLIPA1E180 (EC 3.1.1.32), no gene assigned.
Subsystem: Fatty Acid Metabolism

- ATP + Diphosphate => ADP + Inorganic triphosphate in the cytosol. Polyphosphate kinase, encoded by G566_RS0102455 [WP_022679097_1] or G566_RS0102475 [WP_022679101_1].
- ATP + Phosphate => ADP + Diphosphate in the cytosol. Polyphosphate kinase, encoded by G566_RS0102455 [WP_022679097_1].
Subsystem: Respiration

- Hydrogen peroxide + Methanol => Formaldehyde + 2 H2O in the cytosol. Peroxidase (multiple substrates) (EC 1.11.1.7), encoded by katG [WP_022678807_1].
Subsystem: Redox Metabolism

- NAD+ + D-Sorbitol => D-Fructose + H+ + NADH in the cytosol. D sorbitol dehydrogenase  D fructose producing (EC 1.1.1.15), no gene assigned.
Subsystem: Fructose and mannose metabolism

- H+ [extracellular space] + D-Sorbitol [extracellular space] => H+ [cytosol] + D-Sorbitol [cytosol]. D sorbitol transport in via proton symport, encoded by WP_029131422.1.
Subsystem: Secondary transporters

- Isochorismate + Succinic semialdehyde => 2-Succinyl-6-hydroxy-2,4-cyclohexadiene-1-carboxylate + Pyruvate in the cytosol. SHCHCS, no gene assigned.
Subsystem: Cofactor Metabolism

- H+ + NADPH + Succinyl-CoA <=> CoA + NADP+ + Succinic semialdehyde in the cytosol. Succinyl-coA reductase (NADPH) (EC 1.2.1.76), encoded by G566_RS0108570 [WP_022680260_1].
Subsystem: Oxidoreduction of electron transfer metabolites

- Hydrogen peroxide + Reduced thioredoxin => 2 H2O + Oxidized thioredoxin in the cytosol. Hydrogen peroxide reductase (thioredoxin) (EC 1.11.1.16), encoded by (trxA [WP_022679952_1] and G566_RS0111305 [WP_040605634_1]) or (trxA [WP_022680937_1] and G566_RS0111305 [WP_040605634_1]).
Subsystem: Cofactor and Prosthetic Group Metabolism

- H2O + UDP-N-acetyl-D-glucosamine => N-Acetyl-D-mannosamine + H+ + UDP in the cytosol. UDP-N-acetyl-D-glucosamine 2-epimerase (Hydrolysis) (EC 5.1.3.7), encoded by WP_084706817.1.
Subsystem: Aminosugar metabolism

- 2 H+ + H2O + Urea => CO2 + 2 Ammonium in the cytosol. Urease (EC 3.5.1.5), no gene assigned.
Subsystem: UREA CYCLE